Pathway: Aminoacyl-tRNA biosynthesis - Corynebacterium yudongzhengii
KEGG pathway cyz00970
Organism: Corynebacterium yudongzhengii (Prokaryotes > Bacteria > Actinomycetota > Corynebacterium)
Genes are placed on KEGG's reference pathway by orthology. The organism may not use every step.
Only part of this genome's gene assignments is listed here.
Class: Genetic Information Processing > Translation

[Reactions]
* L-Asparaginyl-tRNA(Asn) => L-Aspartyl-tRNA(Asn). L-Asparaginyl-tRNA(Asn) + L-Glutamate + Orthophosphate + ADP <=> L-Aspartyl-tRNA(Asn) + L-Glutamine + ATP + H2O (R04212, EC 6.3.5.6). Catalysed by aspartyl-tRNA(Asn)/glutamyl-tRNA(Gln) amidotransferase subunit C: C3B44_06675.
* Glutaminyl-tRNA => L-Glutamyl-tRNA(Gln). Glutaminyl-tRNA + L-Glutamate + Orthophosphate + ADP <=> L-Glutamyl-tRNA(Gln) + L-Glutamine + ATP + H2O (R03905, EC 6.3.5.7). Catalysed by aspartyl-tRNA(Asn)/glutamyl-tRNA(Gln) amidotransferase subunit C: C3B44_06675.
* Glycine => Glycyl-tRNA(Gly). ATP + Glycine + tRNA(Gly) <=> AMP + Diphosphate + Glycyl-tRNA(Gly) (R03654, EC 6.1.1.14). Catalysed by glycyl-tRNA synthetase: C3B44_03145.
* L-Lysine => L-Lysyl-tRNA. ATP + L-Lysine + tRNA(Lys) <=> AMP + Diphosphate + L-Lysyl-tRNA (R03658, EC 6.1.1.6). Catalysed by lysyl-tRNA synthetase, class II: lysS (C3B44_10070).
* L-Methionine => L-Methionyl-tRNA. ATP + L-Methionine + tRNA(Met) <=> AMP + Diphosphate + L-Methionyl-tRNA (R03659, EC 6.1.1.10). Catalysed by methionyl-tRNA synthetase: C3B44_07940.
* L-Methionyl-tRNA + 10-Formyltetrahydrofolate <=> Tetrahydrofolate + N-Formylmethionyl-tRNA (R03940, EC 2.1.2.9). Catalysed by methionyl-tRNA formyltransferase: C3B44_05280.
* L-Phenylalanine => L-Phenylalanyl-tRNA(Phe). ATP + L-Phenylalanine + tRNA(Phe) <=> AMP + Diphosphate + L-Phenylalanyl-tRNA(Phe) (R03660, EC 6.1.1.20). Catalysed by phenylalanyl-tRNA synthetase alpha chain: C3B44_06110; phenylalanyl-tRNA synthetase beta chain: C3B44_06105.
* L-Tryptophan => L-Tryptophanyl-tRNA(Trp). ATP + L-Tryptophan + tRNA(Trp) <=> AMP + Diphosphate + L-Tryptophanyl-tRNA(Trp) (R03664, EC 6.1.1.2). Catalysed by tryptophanyl-tRNA synthetase: trpS (C3B44_02420).

[Other genes on the map]
* C3B44_09370: tRNA-His [K14226]
